One subsystem of EMBL GEMs Bariatricus massiliensis AT12, a genome-scale metabolic model of Bariatricus massiliensis AT12: 11 reactions and 18 genes.
The model file names no subsystems; reactions are grouped by the subsystem or pathway that their identifiers have in BiGG, VMH, KEGG or MetaCyc, so a group may be only a fragment of its pathway.

1. D-serine dehydrogenase
   Nicotinamide adenine dinucleotide phosphate + D-Serine ⇌ 2-Aminomalonate semialdehyde + H+ + Nicotinamide adenine dinucleotide phosphate - reduced  (cytosol)
   Genes: WP_066732289.1

2. L-serine dehydrogenase, EC 1.1.1.276
   Nicotinamide adenine dinucleotide phosphate + L-Serine ⇌ 2-Aminomalonate semialdehyde + H+ + Nicotinamide adenine dinucleotide phosphate - reduced  (cytosol)
   Genes: WP_066732289.1

3. Glycerate kinase, EC 2.7.1.31
   ATP + (R)-Glycerate → D-Glycerate 2-phosphate + ADP + H+  (cytosol)
   Genes: WP_066734475.1

4. Phosphoglycerate dehydrogenase, EC 1.1.1.95
   3-Phospho-D-glycerate + Nicotinamide adenine dinucleotide → 3-Phosphohydroxypyruvate + H+ + Nicotinamide adenine dinucleotide - reduced  (cytosol)
   Genes: WP_066731444.1 or WP_066731719.1 or WP_066734803.1 or WP_066738133.1

5. Phosphoserine transaminase, EC 2.6.1.52
   3-Phosphohydroxypyruvate + L-Glutamate → 2-Oxoglutarate + O-Phospho-L-serine  (cytosol)
   Genes: WP_066731717.1

6. Phosphoserine phosphatase (L-serine), EC 3.1.3.3
   H2O + O-Phospho-L-serine → Phosphate + L-Serine  (cytosol)
   Genes: WP_066732089.1

7. Glycine hydroxymethyltransferase, reversible, EC 2.1.2.1
   L-Serine + 5,6,7,8-Tetrahydrofolate ⇌ Glycine + H2O + 5,10-Methylenetetrahydrofolate  (cytosol)
   Genes: WP_066735488.1 or WP_066738500.1

8. Glycine C-acetyltransferase, EC 2.3.1.37
   Acetyl-CoA + Glycine ⇌ L-2-Amino-3-oxobutanoate + Coenzyme A  (cytosol)
   Genes: WP_066736075.1

9. L-serine deaminase, EC 4.3.1.19
   L-Serine → Ammonium + Pyruvate  (cytosol)
   Genes: WP_066732115.1 or WP_066732160.1 or (WP_066736998.1 and WP_066737000.1)

10. D-serine deaminase, EC 4.3.1.18
   D-Serine → Ammonium + Pyruvate  (cytosol)
   Genes: WP_066736693.1

11. L-threonine dehydrogenase, EC 1.1.1.103
   Nicotinamide adenine dinucleotide + L-Threonine → L-2-Amino-3-oxobutanoate + H+ + Nicotinamide adenine dinucleotide - reduced  (cytosol)
   Genes: WP_066733400.1 or WP_066736077.1

Subsystem: Glycine and Serine Metabolism